# alpha-Linolenic acid metabolism - Aliivibrio wodanis
KEGG pathway awd00592
Organism: Aliivibrio wodanis (Prokaryotes > Bacteria > other Gammaproteobacteria > Aliivibrio)
Projected from a reference pathway through KEGG orthologs, so not all of it need apply to this organism.
Class: Metabolism > Lipid metabolism

[Reactions]
3-Oxo-OPC8-CoA => OPC6-CoA. OPC6-CoA + Acetyl-CoA <=> CoA + 3-Oxo-OPC8-CoA (R07891, EC 2.3.1.16). Catalysed by acetyl-CoA acyltransferase: fadA (AWOD_I_0024), fadI (AWOD_I_1932).
3-Oxo-OPC6-CoA => OPC4-CoA. OPC4-CoA + Acetyl-CoA <=> CoA + 3-Oxo-OPC6-CoA (R07895, EC 2.3.1.16). Catalysed by acetyl-CoA acyltransferase: fadA, fadI.
3-Oxo-OPC4-CoA => (+)-7-Isojasmonic acid CoA. (+)-7-Isojasmonic acid CoA + Acetyl-CoA <=> CoA + 3-Oxo-OPC4-CoA (R07899, EC 2.3.1.16). Catalysed by acetyl-CoA acyltransferase: fadA, fadI.
Phosphatidylcholine => (9Z,12Z,15Z)-Octadecatrienoic acid. Phosphatidylcholine + H2O <=> 1-Acyl-sn-glycero-3-phosphocholine + (9Z,12Z,15Z)-Octadecatrienoic acid (R07859, EC 3.1.1.4). Catalysed by phospholipase A1/A2: AWOD_I_1647, AWOD_p920_78.
Phosphatidylcholine => (9Z,12Z,15Z)-Octadecatrienoic acid. Phosphatidylcholine + H2O <=> 2-Acyl-sn-glycero-3-phosphocholine + (9Z,12Z,15Z)-Octadecatrienoic acid (R07860, EC 3.1.1.32). Catalysed by phospholipase A1/A2: AWOD_I_1647, AWOD_p920_78.
